# Protein translocation > nucleus > nucleocytoplasmic transport > nuclear pore complex (NPC) > outer ring > scaffold nucleoporin (NUP96/MOS3)

Organism: Cenchrus purpureus
Source: MapMan bin assignment (PLAZA 5.0)

Genes assigned to this bin (7):
GWHGAORA048771, GWHGAORA026400, GWHGAORA048999, GWHGAORA026387, GWHGAORA054691, GWHGAORA026378, GWHGAORA006972

Identifier: 23.5.1.1.1.4
Parent bin: Protein translocation > nucleus > nucleocytoplasmic transport > nuclear pore complex (NPC) > outer ring
